LPS lipid A biosynthesis in Solidesulfovibrio aerotolerans

Class: Bacterial outer membrane biogenesis. Proteins placed by automatic annotation (unreviewed entries).

Member: UDP-N-acetylglucosamine diphosphorylase (EC 2.7.7.23); glucosamine-1-phosphate N-acetyltransferase (EC 2.3.1.157). Genes: glmU (GTA51_04485, A0A7C9NIB8)
  N-acetyl-alpha-D-glucosamine 1-phosphate + UTP + H(+) = UDP-N-acetyl-alpha-D-glucosamine + diphosphate [RHEA:13509]
  alpha-D-glucosamine 1-phosphate + acetyl-CoA = N-acetyl-alpha-D-glucosamine 1-phosphate + CoA + H(+) [RHEA:13725]
